External stimuli response > biotic stress > tobamovirus multiplication
Galdieria sulphuraria, MapMan bin assignment (Mercator4 X4, Ensembl Plants 39)

Identifier: 26.6.5
Parent bin: External stimuli response > biotic stress
Child terms with annotated genes: External stimuli response > biotic stress > tobamovirus multiplication > ARL8 small GTPase (1)

External stimuli response > biotic stress > tobamovirus multiplication > ARL8 small GTPase (1):
Gasu_03620
